Non-phosphorylated Entner-Doudoroff pathway in Haploplasma axanthum NCTC10138

Genome GCF_900660745.1 (Mycoplasmota); 2 of 11 orthologous groups present.

- GntF, Gluconate kinase (COG1070; EC 2.7.1.12): EXC62_RS01035 (WP_162140273.1, 482 aa)
  D-gluconate + ATP = 6-phospho-D-gluconate + ADP + H(+)
- GarK, Glycerate 2-kinase (COG1929; EC 2.7.1.165): EXC62_RS03160 (WP_026390777.1, 379 aa)
  (R)-glycerate + ATP = (2R)-2-phosphoglycerate + ADP + H(+)
Not found in this genome: Gdh (COG1063), Gld (COG2303), Gnl (COG3386), GntK (COG3265), Gad (COG4948), CutA (COG1529), CutB (COG1319), CutC (COG2080), GckA (COG2379)
